# DNA damage response > base excision repair (BER) > methyladenine-DNA glycosylase (MAG)

Organism: Beta vulgaris subsp. vulgaris
Source: MapMan bin assignment (MapMan store resource 534)

Genes assigned to this bin (1):
- bv3_059950_rqwu

Identifier: 14.5.3
Parent bin: DNA damage response > base excision repair (BER)
